# Protein processing in endoplasmic reticulum - Lodderomyces elongisporus
KEGG pathway lel04141
Organism: Lodderomyces elongisporus (Eukaryotes > Fungi > Ascomycetes > Pichiomycetes)
The steps and any description are KEGG's general ones. This genome's genes are matched to them by orthology.
Class: Genetic Information Processing > Folding, sorting and degradation

The endoplasmic reticulum (ER) is a subcellular organelle where proteins are folded with the help of lumenal chaperones. Newly synthesized peptides enter the ER via the sec61 pore and are glycosylated. Correctly folded proteins are packaged into transport vesicles that shuttle them to the Golgi complex. Misfolded proteins are retained within the ER lumen in complex with molecular chaperones. Proteins that are terminally misfolded bind to BiP and are directed toward degradation through the proteasome in a process called ER-associated degradation (ERAD). Accumulation of misfolded proteins in the ER causes ER stress and activates a signaling pathway called the unfolded protein response (UPR). In certain severe situations, however, the protective mechanisms activated by the UPR are not sufficient to restore normal ER function and cells die by apoptosis.

Interactions and regulation (reference wiring, genes placed by orthology)
SEC13 binds SEC23 group (SEC23, SEC24, SFB3, PVL30_005159 [SEC23]) and SAR1.
SED4 activates SAR1.
ERO1 activates PDI1 group (PDI1, PVL30_002046 [PDIA6], PVL30_004875 [PDIA6], PVL30_003337 [EPS1]).
YET3 binds SSH1 group (SSH1, SEC61, SBH1, SSS1).
SHP1/PVL30_001566 [UBXN1_4]/PVL30_004495 [UBX2] binds CDC48.
NPL4 binds CDC48 and UFD1.

Genes
SSH1 (PVL30_001708): Protein transport protein ssh1 [K10956]
SEC61 (PVL30_003784): translocon subunit [K10956]
SBH1 (PVL30_000176): Arf guanine nucleotide exchange factor sbh1 [K09481]
SSS1 (PVL30_003825): Sec61p translocation complex subunit [K07342]
SEC62 (PVL30_001517): Translocation protein S62 [K12275]
SEC63 (PVL30_002852): secretory subunit [K09540]
PVL30_001540: uncharacterized protein [K12667]
OST2 (PVL30_003218): oligosaccharyltransferase complex subunit epsilon [K12668]
OST6 (PVL30_003551): ER oligosaccharyltransferase complex subunit [K12669]
WBP1 (PVL30_000761): oligosaccharyl transferase glycoprotein complex, beta subunit [K12670]
STT3 (PVL30_000893): oligosaccharyl transferase stt3 subunit [K07151; EC 2.4.99.18]
CWH41 (PVL30_004239): Processing alpha glucosidase I [K01228; EC 3.2.1.106]
SIL1 (PVL30_002550): nucleotide exchange factor sil1 [K14001]
LHS1 (PVL30_001048): lumenal Hsp70 protein [K09486]
KAR2 (PVL30_001132): ATPase with role in protein import into the ER [K09490; EC 5.6.1.10]
PVL30_003447: uncharacterized protein [K09523]
ROT2 (PVL30_004520): glucosidase II [K05546; EC 3.2.1.207]
PVL30_000224: uncharacterized protein [K08288]
PVL30_004140: uncharacterized protein [K08054]
MNS1 (PVL30_001305): mannosyl-oligosaccharide alpha-1,2-mannosidase [K23741; EC 3.2.1.209]
PVL30_001829: uncharacterized protein [K10082]
PVL30_002654: uncharacterized protein [K10080]
SED4 (PVL30_005491): vesicle formation at the endoplasmic reticulum [K14003]
SAR1 (PVL30_005578): COPII coat GTPase [K07953; EC 3.6.5.-]
SEC13 (PVL30_002004): GTPase-activating protein S13 [K14004]
SEC23 (PVL30_004419): GTPase-activating protein S23 [K14006]
PVL30_005159: uncharacterized protein [K14006]
SEC24 (PVL30_000329): COPII subunit [K14007]
SFB3 (PVL30_001257): COPII coat Sec23p-Sfb3p heterodimer component [K14007]
KRE5 (PVL30_001975): killer toxin resistant protein [K11718; EC 2.4.1.-]
PDI1 (PVL30_005336): protein disulfide-isomerase precursor [K09580; EC 5.3.4.1]
PVL30_002046: uncharacterized protein [K09584; EC 5.3.4.1]
PVL30_004875: uncharacterized protein [K09584; EC 5.3.4.1]
PVL30_003337: uncharacterized protein [K13996; EC 5.3.4.1]
ERO1 (PVL30_003086): endoplasmic oxidoreductin-1 [K10976; EC 1.8.4.-]
YOS9 (PVL30_002385): Protein OS-9 [K10088]
YET3 (PVL30_000726): Endoplasmic reticulum transmembrane protein 3 [K14009]
PVL30_002349: uncharacterized protein [K13989]
PVL30_004746: uncharacterized protein [K13989]
PVL30_001566: uncharacterized protein [K24348]
SHP1 (PVL30_000194): protein phosphatase regulator [K14012]
PVL30_004495: uncharacterized protein [K14013]
CDC48 (PVL30_000380): AAA ATPase cdc48 [K13525]
NPL4 (PVL30_001949): nuclear protein localization protein 4 [K14015]
UFD1 (PVL30_001050): ubiquitin fusion degradation protein [K14016]
SSA2 (PVL30_001643): Hsp70 chaperone [K03283]
SSB1 (PVL30_002589): Heat shock protein ssb1 [K03283]
SSA1 (PVL30_003126): Hsp70 ATPase ssa1 [K03283]
YDJ1 (PVL30_002840): Type I HSP40 co-chaperone [K09503]
XDJ1 (PVL30_004529): DnaJ-like protein xdj1 [K09503]
HLJ1 (PVL30_005175): Chaperone protein DnaJ [K09518]
HSP82 (PVL30_005253): Hsp90 chaperone hsp82 [K04079]
MSI3 (PVL30_001948): adenyl-nucleotide exchange factor [K09485]
FES1_2 (PVL30_005434): hsp70 nucleotide exchange factor fes1 [K09562]
PVL30_000313: uncharacterized protein [K14017]
OTU1 (PVL30_001592): ubiquitin-specific protease otu1 [K13719; EC 3.1.2.-]
lub1 (PVL30_000467): WD repeat protein Lub1 [K14018]
RAD23 (PVL30_000907): UV excision repair protein rad23 [K10839]
PVL30_003172: uncharacterized protein [K04523]
PNG1 (PVL30_003192): peptide-N4-(N-acetyl-beta-glucosaminyl)asparagine amidase [K01456; EC 3.5.1.52]
UFD2 (PVL30_003686): Ubiquitin conjugation factor E4 [K10597; EC 2.3.2.27]
SUI2 (PVL30_000779): eukaryotic translation initiation factor 2 subunit alpha [K03237]
IRE1 (PVL30_000820): bifunctional endoribonuclease/protein kinase ire1 [K08852; EC 2.7.11.1, 3.1.26.-]
UBC6 (PVL30_003636): Ubiquitin-conjugating enzyme E2 6 [K04554; EC 2.3.2.23]
UBC7 (PVL30_002461): Ubiquitin-conjugating enzyme E2 7 [K04555; EC 2.3.2.23]
CUE1 (PVL30_004675): coupling of ubiquitin conjugation to ER degradation [K14022]
HRD3 (PVL30_005386): ERAD-associated protein [K14023]
HRD1 (PVL30_002925): E3 ubiquitin-protein ligase hrd1 [K10601; EC 2.3.2.27]
PVL30_004178: uncharacterized protein [K09561; EC 2.3.2.27]
PVL30_005149: uncharacterized protein [K09561; EC 2.3.2.27]
UBC4 (PVL30_002388): Ubiquitin-conjugating enzyme E2 4 [K06689; EC 2.3.2.23]
HRT1 (PVL30_002035): RING-box protein hrt1 [K03868; EC 2.3.2.32]
CDC53 (PVL30_002254): ubiquitin ligase (cullin) of SCF [K03347]
PVL30_000814: uncharacterized protein [K03094]
